Protein homeostasis > protein quality control > ribosome-associated chaperone activities > co-chaperone (ZRF)
Solanum lycopersicum, MapMan bin assignment (PLAZA 5.0)

Identifier: 19.1.2.3
Parent bin: Protein homeostasis > protein quality control > ribosome-associated chaperone activities

Genes assigned to this bin (1):
- Solyc01g096700.4
